Fatty acid degradation - Segatella bryantii
KEGG pathway pby00071
Organism: Segatella bryantii (Prokaryotes > Bacteria > Bacteroidota > Segatella)
Derived from the reference map by orthology, which does not show that the pathway is active here.
Only part of this genome's gene assignments is listed here.
Class: Metabolism > Lipid metabolism

[Reactions]
- Hexadecanoic acid <=> Palmitoyl-CoA. ATP + Hexadecanoic acid + CoA <=> AMP + Palmitoyl-CoA + Diphosphate (R01280, EC 6.2.1.3). Catalysed by long-chain-fatty-acid---CoA ligase: L6471_03550, L6471_09945, L6471_09950, L6471_13410.

[Modules complete in this genome]
- beta-Oxidation, acyl-CoA synthesis (M00086)
